Organism: Apostasia shenzhenica. Proteins placed by automatic annotation (unreviewed entries).

Sub-pathway: 2-dehydro-3-deoxy-D-gluconate from pectin
Step 1 of 5: pectinesterase (EC 3.1.1.11). Genes: AXF42_Ash010997 (A0A2H9ZQU3), PECS-2.1 (AXF42_Ash012625, A0A2H9ZT69), PME28 (AXF42_Ash020959, A0A2H9ZYN6), PME31 (AXF42_Ash017404, A0A2H9ZYW9), MPE3 (AXF42_Ash004096, A0A2I0A1Y5), PME35 (AXF42_Ash004097, A0A2I0A1Z3), PME51 (AXF42_Ash013384, A0A2I0A425), PME8 (AXF42_Ash010134, A0A2I0A9N0), AXF42_Ash001922 (A0A2I0ABL6), PME34 (AXF42_Ash000250, A0A2I0AFV9), PME51 (AXF42_Ash000387, A0A2I0AG76), PME51 (AXF42_Ash012789, A0A2I0AM80), AXF42_Ash016747 (A0A2I0AQ66), PECS-2.1 (AXF42_Ash015225, A0A2I0AQL9), PME41 (AXF42_Ash018085, A0A2I0AVP8), PME63 (AXF42_Ash006061, A0A2I0B058), PME12 (AXF42_Ash006072, A0A2I0B063), PME45 (AXF42_Ash006071, A0A2I0B067), PME17 (AXF42_Ash006210, A0A2I0B0I0), PME45 (AXF42_Ash015025, A0A2I0B2X5), PME28 (AXF42_Ash016016, A0A2I0B363), AXF42_Ash016025 (A0A2I0B366), PME41 (AXF42_Ash016027, A0A2I0B367), PME22 (AXF42_Ash016026, A0A2I0B370), PME67 (AXF42_Ash016108, A0A2I0B3F3), PME34 (AXF42_Ash004958, A0A2I0B817), PME68 (AXF42_Ash005182, A0A2I0B8R7), PME53 (AXF42_Ash007383, A0A2I0BA17), PME58 (AXF42_Ash003270, A0A2I0BFP4)
  [(1->4)-alpha-D-galacturonosyl methyl ester](n) + n H2O = [(1->4)-alpha-D-galacturonosyl](n) + n methanol + n H(+) [RHEA:22380]

Not placed at a step:
Other members. Genes: AXF42_Ash015711 (A0A2H9ZU56), PMR6 (AXF42_Ash001763, A0A2I0AB62), AXF42_Ash011292 (A0A2I0AE47), PME29 (AXF42_Ash000508, A0A2I0AGJ6), PME67 (AXF42_Ash000509, A0A2I0AGK4), PME67 (AXF42_Ash021199, A0A2I0AXC4), PME66 (AXF42_Ash021197, A0A2I0AXD4), AXF42_Ash006477 (A0A2I0AZ63), AXF42_Ash006482 (A0A2I0AZ70), AXF42_Ash008704 (A0A2I0B267), AXF42_Ash017737 (A0A2I0B645), AXF42_Ash005302 (A0A2I0B6I2), AXF42_Ash005110 (A0A2I0B8G6), AXF42_Ash009580 (A0A2I0B976), AXF42_Ash009578 (A0A2I0B992), AXF42_Ash018389 (A0A2I0BE76), AXF42_Ash007115 (A0A2I0BF38)

Pathway: pectin degradation (glycan metabolism) in Apostasia shenzhenica.
